Pathway: Vitamin B6 metabolism - Aeromicrobium wangtongii
KEGG pathway awn00750
Organism: Aeromicrobium wangtongii (Prokaryotes > Bacteria > Actinomycetota > Aeromicrobium)
Projected from a reference pathway through KEGG orthologs, so not all of it need apply to this organism.
Class: Metabolism > Metabolism of cofactors and vitamins

## Reactions
2-Oxo-3-hydroxy-4-phosphobutanoate <=> O-Phospho-4-hydroxy-L-threonine. O-Phospho-4-hydroxy-L-threonine + 2-Oxoglutarate <=> 2-Oxo-3-hydroxy-4-phosphobutanoate + L-Glutamate (R05085, EC 2.6.1.52). Catalysed by phosphoserine aminotransferase: serC (NQV15_02945).
Pyridoxine phosphate => Pyridoxal phosphate. Pyridoxine phosphate + Oxygen <=> Hydrogen peroxide + Pyridoxal phosphate (R00278, EC 1.4.3.5). Catalysed by pyridoxamine 5'-phosphate oxidase: pdxH (NQV15_02985).
D-Ribose 5-phosphate + D-Glyceraldehyde 3-phosphate + L-Glutamine => Pyridoxal phosphate. D-Ribose 5-phosphate + D-Glyceraldehyde 3-phosphate + L-Glutamine <=> Pyridoxal phosphate + L-Glutamate + 3 H2O + Orthophosphate (R10089, EC 4.3.3.6). Catalysed by pyridoxal 5'-phosphate synthase pdxS subunit: pdxS (NQV15_08125), pdxS (NQV15_10245); pyridoxal 5'-phosphate synthase pdxT subunit: pdxT (NQV15_10240).
O-Phospho-4-hydroxy-L-threonine => 4-Hydroxy-L-threonine. O-Phospho-4-hydroxy-L-threonine + H2O <=> 4-Hydroxy-L-threonine + Orthophosphate (R05086, EC 4.2.3.1). Catalysed by threonine synthase: thrC (NQV15_02770), thrC (NQV15_13215).
Pyridoxine <=> Pyridoxal. Pyridoxine + NADP+ <=> Pyridoxal + NADPH + H+ (R01708, EC 1.1.1.65). Catalysed by pyridoxine 4-dehydrogenase: NQV15_00955.
Pyridoxine <=> Pyridoxal. Pyridoxine + Oxygen <=> Pyridoxal + Hydrogen peroxide (R01711, EC 1.4.3.5). Catalysed by pyridoxamine 5'-phosphate oxidase: pdxH.
Pyridoxamine phosphate => Pyridoxal phosphate. Pyridoxamine phosphate + H2O + Oxygen <=> Pyridoxal phosphate + Ammonia + Hydrogen peroxide (R00277, EC 1.4.3.5). Catalysed by pyridoxamine 5'-phosphate oxidase: pdxH.
Pyridoxamine <=> Pyridoxal. Pyridoxamine + H2O + Oxygen <=> Pyridoxal + Ammonia + Hydrogen peroxide (R01710, EC 1.4.3.5). Catalysed by pyridoxamine 5'-phosphate oxidase: pdxH.

## Modules complete in this genome
Pyridoxal phosphate biosynthesis, R5P + glyceraldehyde-3P + glutamine => pyridoxal-P (M00916)
